Organism: Oryza sativa Japonica Group
Source: MapMan bin assignment (MapMan store resource 541)

Genes assigned to this bin (3):
- LOC4351976 (ruBisCO large subunit-binding protein subunit alpha, chloroplastic)
- LOC9268167 (ruBisCO large subunit-binding protein subunit alpha)
- LOC9270136 (ruBisCO large subunit-binding protein subunit alpha)

MapMan bin: Photosynthesis > photophosphorylation > chlororespiration > NADH dehydrogenase-like (NDH) complex > assembly and maintenance > Cpn60 chaperonin heterodimer > subunit alpha
Identifier: 1.1.8.1.6.2.1
Parent bin: Photosynthesis > photophosphorylation > chlororespiration > NADH dehydrogenase-like (NDH) complex > assembly and maintenance > Cpn60 chaperonin heterodimer
